Pathway: Thiamine metabolism - Flavobacterium magnum
KEGG pathway fmg00730
Organism: Flavobacterium magnum (Prokaryotes > Bacteria > Bacteroidota > Flavobacterium)
The steps and any description are KEGG's general ones. This genome's genes are matched to them by orthology.
Only part of this genome's gene assignments is listed here.
Class: Metabolism > Metabolism of cofactors and vitamins

Reactions:
Thiamin monophosphate => Thiamin diphosphate. ATP + Thiamin monophosphate <=> ADP + Thiamin diphosphate (R00617, EC 2.7.4.16). Catalysed by thiamine-monophosphate kinase: thiL (HYN48_02790).
Thiamin monophosphate => Thiamine. Thiamin monophosphate + H2O <=> Thiamine + Orthophosphate (R02135, EC 3.1.3.100). Catalysed by ribosome biogenesis GTPase / thiamine phosphate phosphatase: rsgA (HYN48_05835).
Thiamin diphosphate => Thiamin monophosphate. Thiamin diphosphate + H2O <=> Thiamin monophosphate + Orthophosphate (R00615, EC 3.6.1.-). Catalysed by ribosome biogenesis GTPase / thiamine phosphate phosphatase: rsgA.
Thiamin diphosphate => Thiamin triphosphate. Thiamin diphosphate + ADP <=> Thiamin triphosphate + AMP (R11319, EC 2.7.4.3). Catalysed by adenylate kinase: HYN48_06500.
